Degradation of flavonoids - Sphingosinicella sp. BN140058
KEGG pathway sphs00946
Organism: Sphingosinicella sp. BN140058 (Prokaryotes > Bacteria > Alphaproteobacteria > Sphingosinicella)
Genes are placed on KEGG's reference pathway by orthology. The organism may not use every step.
Only part of this genome's gene assignments is listed here.
Class: Metabolism > Biosynthesis of other secondary metabolites

Flavonoids are polyphenolic compounds with the C6-C3-C6 skeleton structure. Natural flavonoids, including their O-glycoside and C-glycoside forms, are synthesized as plant secondary metabolites and thus ubiquitously found in foods of plant origin. Because of the potential health benefits of dietary flavonoids, there has been much interest in characterizing the involvement of gut microbiome and identifying key metabolites and their interactions. For example, equol metabolized from soy products is known to have estrogenic activity.

Reactions
* Daidzin => Daidzein. Daidzin + H2O <=> Daidzein + beta-D-Glucose (R13051, EC 3.2.1.21). Catalysed by beta-glucosidase: ETR14_04740, ETR14_08055, ETR14_13850, ETR14_14850, ETR14_15910, ETR14_15925, ETR14_16010, ETR14_23355; beta-glucosidase: ETR14_17470.
* Genistin => Genistein. Genistin + H2O <=> Genistein + beta-D-Glucose (R13052, EC 3.2.1.21). Catalysed by beta-glucosidase: ETR14_04740, ETR14_08055, ETR14_13850, ETR14_14850, ETR14_15910, ETR14_15925, ETR14_16010, ETR14_23355; beta-glucosidase: ETR14_17470.
* Isoquercitrin => Quercetin. Isoquercitrin + H2O <=> Quercetin + beta-D-Glucose (R13065, EC 3.2.1.21). Catalysed by beta-glucosidase: ETR14_04740, ETR14_08055, ETR14_13850, ETR14_14850, ETR14_15910, ETR14_15925, ETR14_16010, ETR14_23355; beta-glucosidase: ETR14_17470.
* Naringenin 7-O-beta-D-glucoside => Naringenin. Naringenin 7-O-beta-D-glucoside + H2O <=> Naringenin + beta-D-Glucose (R13081, EC 3.2.1.21). Catalysed by beta-glucosidase: ETR14_04740, ETR14_08055, ETR14_13850, ETR14_14850, ETR14_15910, ETR14_15925, ETR14_16010, ETR14_23355; beta-glucosidase: ETR14_17470.
